One subsystem of Saccharomyces_eubayanus (Yeast-Species-GEMs, models), a genome-scale metabolic model of Saccharomyces eubayanus: 15 reactions and 13 genes.

reaction | equation | compartment | EC | gene rule | PMID
alcohol dehydrogenase (glycerol, NADP) | D-glyceraldehyde + H+ + NADPH → glycerol + NADP(+) | cytoplasm | 1.1.1.-, 1.1.1.21 | A0A0L8RIB1_SACEU or A0A0L8RBP2_SACEU or Saccharomyces_eubayanus@Seq_3527 or A0A0L8RF08_SACEU | -
aldehyde dehydrogenase (2-methylbutanol, NADP) | 2-methylbutanal + H+ + NADPH → 2-methylbutanol + NADP(+) | cytoplasm | 1.1.1.-, 1.1.1.2 | A0A0L8RBP2_SACEU or Saccharomyces_eubayanus@Seq_3527 or A0A0L8RDZ0_SACEU | -
aldehyde dehydrogenase (2-phenylethanol, NADP) | H+ + NADPH + phenylacetaldehyde → 2-phenylethanol + NADP(+) | cytoplasm | 1.1.1.2 | A0A0L8RDZ0_SACEU | -
aldehyde dehydrogenase (isoamyl alcohol, NADP) | 3-methylbutanal + H+ + NADPH → isoamylol + NADP(+) | cytoplasm | 1.1.1.2 | A0A0L8RDZ0_SACEU | -
aldehyde dehydrogenase (isobutyl alcohol, NADP) | H+ + isobutyraldehyde + NADPH → isobutanol + NADP(+) | cytoplasm | 1.1.1.2 | A0A0L8RDZ0_SACEU | -
arabinose reductase | H+ + L-arabinose + NADPH → L-arabinitol + NADP(+) | cytoplasm | 1.1.1.-, 1.1.1.21 | A0A0L8RIB1_SACEU or A0A0L8RF08_SACEU | -
D-sorbitol dehydrogenase (D-fructose producing) | D-glucitol + NAD → D-fructose + H+ + NADH | cytoplasm | 1.1.1.14 | A0A0L8RHV1_SACEU | -
endopolygalacturonase | H2O + pectin → D-galacturonate | extracellular | 3.2.1.15 | A0A0L8RKM2_SACEU or A0A0L8RKM2_SACEU or A0A0L8RKM2_SACEU | -
L-lactaldehyde:NADP+ 1-oxidoreductase | H+ + methylglyoxal + NADPH → (S)-lactaldehyde + NADP(+) | cytoplasm | 1.1.1.-, 1.1.1.21, 1.1.1.265, 1.1.1.283 | A0A0L8RIB1_SACEU or A0A0L8RIY0_SACEU or A0A0L8RHL4_SACEU or A0A0L8RF08_SACEU or A0A0L8RIY0_SACEU | -
L-sorbitol dehydrogenase (L-sorbose-producing) | L-glucitol + NAD → H+ + L-sorbose + NADH | cytoplasm | 1.1.1.14 | A0A0L8RHV1_SACEU | -
ribulose 5-phosphate 3-epimerase | D-ribulose 5-phosphate ⇌ D-xylulose 5-phosphate | cytoplasm | 5.1.3.1 | A0A0L8RGC0_SACEU | -
UTP-glucose-1-phosphate uridylyltransferase | D-glucose 1-phosphate + H+ + UTP ⇌ diphosphate + UDP-D-glucose | cytoplasm | 2.7.7.9 | A0A0L8RAR8_SACEU or A0A0L8RFY6_SACEU | -
xylose reductase | D-xylose + H+ + NADPH → NADP(+) + xylitol | cytoplasm | 1.1.1.-, 1.1.1.21 | A0A0L8RIB1_SACEU or A0A0L8RF08_SACEU | -
xylitol dehydrogenase (D-xyulose-forming) | NAD + xylitol → D-xylulose + H+ + NADH | cytoplasm | 1.1.1.9 | A0A0L8RHV1_SACEU | -
xylulokinase | ATP + D-xylulose → ADP + D-xylulose 5-phosphate + H+ | cytoplasm | 2.7.1.17 | A0A0L8RJT1_SACEU | -

Subsystem: Pentose and glucuronate interconversions